Galactose metabolism in Achromobacter kerstersii

Class: Carbohydrate metabolism. Proteins placed by automatic annotation (unreviewed entries).

Member: UDP-glucose 4-epimerase (EC 5.1.3.2). Genes: lnpD_1 (LMG3441_03271, A0A6S7AD84), lnpD_2 (LMG3441_05020, A0A6S7AT51)
  UDP-alpha-D-glucose = UDP-alpha-D-galactose [RHEA:22168]
